Organism: Setaria italica
Source: MapMan bin assignment (PLAZA 5.0)

Genes assigned to this bin (1):
- Seita.6G199400

MapMan bin: Protein translocation > peroxisome > importomer translocation system > cargo-receptor system > component Pex5
Identifier: 23.4.1.1.1
Parent bin: Protein translocation > peroxisome > importomer translocation system > cargo-receptor system
